Organism: Ferrimonas balearica DSM 9799, genome GCF_000148645.1 (Gammaproteobacteria); 8 of 16 orthologous groups of one pathway present.

- RpoA, DNA-directed RNA polymerase, alpha subunit/40 kD subunit (COG0202): FBAL_RS01540 (WP_013343814.1, 330 aa)
- RpoB, DNA-directed RNA polymerase, beta subunit/140 kD subunit (COG0085): FBAL_RS01325 (WP_013343771.1, 1341 aa)
- RpoC, DNA-directed RNA polymerase, beta' subunit/160 kD subunit (COG0086): FBAL_RS01330 (WP_013343772.1, 1402 aa)
- RpoD, DNA-directed RNA polymerase, sigma subunit (sigma70/sigma32) (COG0568): FBAL_RS04405 (WP_013344368.1, 328 aa), FBAL_RS16750 (WP_013346777.1, 610 aa), FBAL_RS19180 (WP_013347259.1, 286 aa)
- RpoE, DNA-directed RNA polymerase specialized sigma subunit, sigma24 family (COG1595): FBAL_RS03650 (WP_013344225.1, 175 aa), FBAL_RS03735 (WP_013344241.1, 192 aa), FBAL_RS09275 (WP_013345340.1, 174 aa), FBAL_RS13565 (WP_013346147.1, 188 aa), FBAL_RS15320 (WP_171814280.1, 190 aa)
- RpoN, DNA-directed RNA polymerase specialized sigma subunit, sigma54 homolog (COG1508): FBAL_RS17610 (WP_013346946.1, 485 aa)
- RpoZ, DNA-directed RNA polymerase, subunit K/omega (COG1758): FBAL_RS00590 (WP_013343631.1, 92 aa)
- FliA, DNA-directed RNA polymerase specialized sigma subunit (COG1191): FBAL_RS05430 (WP_013344567.1, 237 aa), FBAL_RS11720 (WP_013345806.1, 242 aa)
Not found in this genome: RpoE (COG3343), RpoEps (COG5503), RpoF (COG1460), RPB5 (COG2012), RPB7 (COG1095), RPB9 (COG1594), RPB11 (COG1761), RPC10 (COG1996)

Pathway or system: RNA polymerase.
